Clusters of the STRING functional association network
Organism: Nicotiana tabacum

Mixed, incl. PMR5 N terminal Domain, and Heavy metal-associated isoprenylated plant protein 4/7/8/17/18/19: LOC107759608, LOC107759893, LOC107760970, LOC107763745, LOC107781015, LOC107782087, LOC107784709, LOC107788621, LOC107789351, LOC107801215, LOC107822198, LOC107824136, LOC107824365, LOC107830181
Heavy metal-associated isoprenylated plant protein 4/7/8/17/18/19, and PMR5 N terminal Domain: LOC107759893, LOC107788621, LOC107801215, LOC107824136, LOC107830181
Hydroxycinnamoyltransferase activity, and Xylan biosynthetic process: LOC107759608, LOC107782087, LOC107784709, LOC107789351, LOC107822198, LOC107824365
Mixed, incl. De novo CTP biosynthetic process, and Sigma factor activity: LOC107765016, LOC107765312, LOC107766397, LOC107766403, LOC107767663, LOC107768426, LOC107771399, LOC107772061, LOC107772571, LOC107772906, LOC107772963, LOC107773641, LOC107773583, LOC107773860, LOC107778986, LOC107780028, LOC107780030, LOC107783332, LOC107784041, LOC107784973, LOC107784971, LOC107788694, LOC107788877, LOC107790542, LOC107790547, LOC107790774, LOC107790834, LOC107792030, LOC107794383, LOC107794533, LOC107795222, LOC107798398, LOC107801746, LOC107803086, LOC107804695, LOC107805048, LOC107805650, LOC107805777, LOC107806901, LOC107807763, LOC107807767, LOC107809572, LOC107811230, LOC107811611, LOC107814670, LOC107815102, LOC107815884, LOC107819874, LOC107821555, LOC107821556, LOC107821694, LOC107823823, LOC107827209, LOC107830369, LOC107830804, LOC107832509
Mixed, incl. Domain of unknown function (DUF3403), and Dipeptidyl-peptidase activity: LOC107762258, LOC107763049, LOC107764066, LOC107764064, LOC107765870, LOC107765871, LOC107776247, LOC107776264, LOC107784352, LOC107785043, LOC107786168, LOC107786169, LOC107786464, LOC107786456, LOC107787363, LOC107787923, LOC107791161, LOC107791208, LOC107793484, LOC107793565, LOC107794337, LOC107798094, LOC107805174, LOC107805529, LOC107808747, LOC107813732, LOC107815242, LOC107816027, LOC107816028, LOC107821009, LOC107823510, LOC107828468, LOC107828940, LOC107828952, LOC107831055, LOC107832379
Mixed, incl. Sigma factor activity, and CTP synthase activity: LOC107765016, LOC107765312, LOC107766397, LOC107767663, LOC107768426, LOC107771399, LOC107772571, LOC107772906, LOC107773641, LOC107773860, LOC107783332, LOC107784973, LOC107784971, LOC107788694, LOC107790542, LOC107790547, LOC107790834, LOC107792030, LOC107794383, LOC107794533, LOC107795222, LOC107801746, LOC107803086, LOC107804695, LOC107805048, LOC107805650, LOC107805777, LOC107807763, LOC107807767, LOC107809572, LOC107811230, LOC107811611, LOC107814670, LOC107815884, LOC107819874, LOC107821555, LOC107821556, LOC107821694, LOC107823823, LOC107827209, LOC107830369
Mixed, incl. Domain of unknown function (DUF3403), and Dipeptidyl-peptidase activity: LOC107762258, LOC107763049, LOC107764064, LOC107765870, LOC107765871, LOC107784352, LOC107785043, LOC107786168, LOC107786169, LOC107786464, LOC107786456, LOC107787363, LOC107787923, LOC107791161, LOC107791208, LOC107793484, LOC107793565, LOC107805529, LOC107808747, LOC107813732, LOC107815242, LOC107816027, LOC107821009, LOC107823510, LOC107828468, LOC107828940, LOC107828952, LOC107831055, LOC107832379
Mixed, incl. S-locus receptor kinase, C-terminal, and Dipeptidyl-peptidase activity: LOC107762258, LOC107763049, LOC107764064, LOC107765870, LOC107765871, LOC107784352, LOC107786168, LOC107786456, LOC107787363, LOC107787923, LOC107791161, LOC107791208, LOC107793484, LOC107793565, LOC107805529, LOC107808747, LOC107813732, LOC107815242, LOC107816027, LOC107821009, LOC107823510, LOC107828468, LOC107828952, LOC107831055
Mixed, incl. Sigma factor activity, and Cytoophidium: LOC107765016, LOC107766397, LOC107767663, LOC107768426, LOC107771399, LOC107772571, LOC107773641, LOC107773860, LOC107784973, LOC107784971, LOC107788694, LOC107790542, LOC107790547, LOC107790834, LOC107792030, LOC107794383, LOC107794533, LOC107795222, LOC107801746, LOC107804695, LOC107805048, LOC107805777, LOC107807763, LOC107807767, LOC107809572, LOC107811230, LOC107811611, LOC107814670, LOC107815884, LOC107819874, LOC107821555, LOC107821556, LOC107821694, LOC107823823, LOC107830369
Mixed, incl. S-locus, receptor kinase, and Dipeptidyl-peptidase activity: LOC107762258, LOC107763049, LOC107764064, LOC107765870, LOC107765871, LOC107784352, LOC107786168, LOC107786456, LOC107787363, LOC107793565, LOC107805529, LOC107808747, LOC107813732, LOC107815242, LOC107816027, LOC107821009, LOC107823510, LOC107828468, LOC107831055
Mixed, incl. Hydroxycinnamoyltransferase activity, and Dipeptidyl-peptidase activity: LOC107762258, LOC107763049, LOC107765871, LOC107784352, LOC107787363, LOC107808747, LOC107813732, LOC107815242, LOC107821009, LOC107828468, LOC107831055
Mixed, incl. Regulation of vegetative phase change, and Hydroxycinnamoyltransferase activity: LOC107784352, LOC107787363, LOC107808747, LOC107815242, LOC107821009
Sigma factor activity, and Cytoophidium: LOC107765016, LOC107766397, LOC107767663, LOC107768426, LOC107771399, LOC107772571, LOC107773641, LOC107773860, LOC107784973, LOC107784971, LOC107788694, LOC107790542, LOC107790547, LOC107792030, LOC107795222, LOC107801746, LOC107804695, LOC107805048, LOC107807763, LOC107807767, LOC107809572, LOC107811230, LOC107811611, LOC107814670, LOC107815884, LOC107821556, LOC107821694, LOC107823823, LOC107830369
Mixed, incl. Dipeptidyl-peptidase activity, and Hydrophobic seed protein domain: LOC107764064, LOC107765870, LOC107793565, LOC107805529, LOC107823510
Sigma factor activity, and Peptide chain release factor: LOC107765016, LOC107767663, LOC107768426, LOC107771399, LOC107772571, LOC107784973, LOC107784971, LOC107790542, LOC107790547, LOC107792030, LOC107795222, LOC107801746, LOC107804695, LOC107805048, LOC107807763, LOC107809572, LOC107811230, LOC107815884, LOC107821694, LOC107823823, LOC107830369
Sigma factor activity, and Peptide chain release factor 2: LOC107767663, LOC107768426, LOC107772571, LOC107790542, LOC107790547, LOC107804695, LOC107805048, LOC107807763, LOC107809572, LOC107815884, LOC107821694, LOC107823823, LOC107830369
Plasma-membrane choline transporter, and Uncharacterized conserved protein (DUF2045): LOC107775629, LOC107778189, LOC107778805, LOC107790952, LOC107795629
Sigma factor activity, and Peptide chain release factor: LOC107790542, LOC107805048, LOC107815884, LOC107821694, LOC107830369
Uncharacterised protein family UPF0114, and B3 domain-containing protein REM16-like: LOC107771901, LOC107778282, LOC107782234, LOC107790028, LOC107811693
Mixed, incl. F-box protein At5g39250-like, and FCERI mediated MAPK activation: LOC107760108, LOC107760539, LOC107776263, LOC107781044, LOC107782319, LOC107788037, LOC107789413, LOC107792251, LOC107796121, LOC107798396, LOC107801517, LOC107803545, LOC107808141, LOC107813977, LOC107824635, LOC107830229, LOC107832372
Mixed, incl. F-box protein At5g39250-like, and Kelch-type beta propeller: LOC107760108, LOC107760539, LOC107776263, LOC107781044, LOC107792251, LOC107796121, LOC107803545, LOC107808141, LOC107813977, LOC107824635, LOC107830229, LOC107832372
F-box protein At5g39250-like, and Kelch-type beta propeller: LOC107776263, LOC107781044, LOC107792251, LOC107796121, LOC107803545, LOC107808141, LOC107813977
Mixed, incl. Protein SIEVE ELEMENT OCCLUSION, and Protein import into chloroplast stroma: LOC107763893, LOC107764716, LOC107767302, LOC107769352, LOC107771067, LOC107775640, LOC107778377, LOC107778376, LOC107781108, LOC107783307, LOC107784001, LOC107784049, LOC107785243, LOC107787725, LOC107789102, LOC107789905, LOC107790470, LOC107792182, LOC107793338, LOC107793512, LOC107794347, LOC107794951, LOC107796429, LOC107796677, LOC107797560, LOC107797487, LOC107798478, LOC107801159, LOC107804668, LOC107806872, LOC107807355, LOC107808255, LOC107809602, LOC107814056, LOC107815512, LOC107815531, LOC107817303, LOC107822942, LOC107825701, LOC107827296, LOC107827567, LOC107828400, LOC107829614, LOC107831004
Mixed, incl. Protein SIEVE ELEMENT OCCLUSION, and Phospholipid methyltransferase: LOC107764716, LOC107767302, LOC107769352, LOC107771067, LOC107778377, LOC107778376, LOC107781108, LOC107783307, LOC107784001, LOC107784049, LOC107785243, LOC107787725, LOC107789102, LOC107790470, LOC107792182, LOC107793512, LOC107794347, LOC107794951, LOC107796677, LOC107797560, LOC107797487, LOC107798478, LOC107804668, LOC107806872, LOC107807355, LOC107809602, LOC107815512, LOC107817303, LOC107825701, LOC107827296, LOC107827567, LOC107828400
Mixed, incl. Protein SIEVE ELEMENT OCCLUSION, and Phospholipid methyltransferase: LOC107764716, LOC107767302, LOC107769352, LOC107771067, LOC107778377, LOC107778376, LOC107781108, LOC107784049, LOC107785243, LOC107787725, LOC107789102, LOC107790470, LOC107792182, LOC107793512, LOC107796677, LOC107797560, LOC107797487, LOC107798478, LOC107806872, LOC107807355, LOC107809602, LOC107815512, LOC107817303, LOC107825701, LOC107827296, LOC107827567, LOC107828400
Mixed, incl. Protein SIEVE ELEMENT OCCLUSION, and Phospholipid methyltransferase: LOC107764716, LOC107767302, LOC107769352, LOC107778377, LOC107781108, LOC107784049, LOC107789102, LOC107790470, LOC107792182, LOC107793512, LOC107796677, LOC107797560, LOC107798478, LOC107806872, LOC107807355, LOC107809602, LOC107815512, LOC107825701, LOC107827296, LOC107828400
Mixed, incl. Sieve element occlusion, N-terminal, and Phospholipid methyltransferase: LOC107764716, LOC107767302, LOC107769352, LOC107781108, LOC107784049, LOC107790470, LOC107792182, LOC107793512, LOC107806872, LOC107809602
Mixed, incl. Phospholipid methyltransferase , and Sieve element occlusion, N-terminal: LOC107781108, LOC107790470, LOC107792182, LOC107793512, LOC107806872
Mixed, incl. Sieve element occlusion C-terminus, and Phospholipid methyltransferase: LOC107778377, LOC107789102, LOC107796677, LOC107797560, LOC107798478, LOC107807355, LOC107815512, LOC107825701, LOC107827296, LOC107828400
Mixed, incl. Phospholipid methyltransferase, and Sieve element occlusion N-terminus: LOC107789102, LOC107797560, LOC107798478, LOC107825701, LOC107828400
CARD domain, and Protein import into chloroplast stroma: LOC107789905, LOC107793338, LOC107808255, LOC107814056, LOC107822942
Sigma factor, and Peptide chain release factor 2: LOC107767663, LOC107790547, LOC107807763, LOC107809572, LOC107823823
Mixed, incl. Sieve element occlusion C-terminus, and Protein of unknown function DUF1442: LOC107762572, LOC107774440, LOC107775126, LOC107779494, LOC107791627, LOC107801319, LOC107803453, LOC107805282, LOC107805927, LOC107813174, LOC107816848, LOC107830606
Mixed, incl. Sieve element occlusion C-terminus, and Protein of unknown function (DUF1442): LOC107762572, LOC107779494, LOC107803453, LOC107805282, LOC107816848
Cellular response to UV-B, and Regulation of starch biosynthetic process: LOC107781083, LOC107786631, LOC107810014, LOC107818011, LOC107826564
Mixed, incl. PAR1 protein, and Lytic transglycolase: MBL2, LOC107762383, LOC107762641, LOC107764585, LOC107766252, LOC107767557, LOC107768997, LOC107769401, LOC107770522, LOC107770586, LOC107774425, LOC107774557, LOC107775164, LOC107781186, LOC107782164, LOC107783540, LOC107785595, LOC107786873, LOC107789013, LOC107789574, LOC107790017, LOC107790071, LOC107790507, LOC107792094, LOC107792934, LOC107793598, LOC107794396, LOC107796262, LOC107800415, LOC107802725, LOC107805132, LOC107814247, LOC107814366, LOC107816587, LOC107817731, LOC107819276, LOC107820034, LOC107824351, LOC107825898, LOC107827855, LOC107829471, LOC107830397, LOC107831764, PAR-1b
Mixed, incl. PAR1 protein, and Coiled-coil region of Oberon: MBL2, LOC107762383, LOC107762641, LOC107767557, LOC107768997, LOC107769401, LOC107770522, LOC107774557, LOC107775164, LOC107781186, LOC107782164, LOC107783540, LOC107785595, LOC107786873, LOC107789574, LOC107790017, LOC107790071, LOC107790507, LOC107792934, LOC107793598, LOC107796262, LOC107800415, LOC107814247, LOC107814366, LOC107817731, LOC107819276, LOC107824351, LOC107825898, LOC107827855, LOC107829471, LOC107830397, LOC107831764
Mixed, incl. PAR1 protein, and Root cap: MBL2, LOC107762383, LOC107762641, LOC107767557, LOC107768997, LOC107770522, LOC107774557, LOC107783540, LOC107785595, LOC107789574, LOC107790017, LOC107790071, LOC107790507, LOC107793598, LOC107796262, LOC107800415, LOC107814247, LOC107814366, LOC107817731, LOC107819276, LOC107824351, LOC107830397, LOC107831764
Mixed, incl. PAR1 protein, and Root cap: LOC107762383, LOC107762641, LOC107767557, LOC107768997, LOC107774557, LOC107783540, LOC107789574, LOC107790017, LOC107790071, LOC107790507, LOC107796262, LOC107814247, LOC107814366, LOC107817731, LOC107819276, LOC107824351, LOC107831764
Mixed, incl. PAR1 protein, and GTD-binding domain: LOC107762641, LOC107767557, LOC107768997, LOC107774557, LOC107783540, LOC107790017, LOC107796262, LOC107814247, LOC107814366, LOC107817731
